L-ornithine biosynthesis II in Undaria pinnatifida
Subsystem of phaeogem Undaria pinnatifida, a genome-scale metabolic model of Undaria pinnatifida. It holds 4 reactions and 5 genes.

reaction | equation | compartment | EC | gene rule | PMID
L-Glutamate:NAD+ oxidoreductase (deaminating) | NAD(P)+ + H2O + L-glutamate <=> NAD(P)H + 2-oxoglutarate + ammonium + H+ | cytosol | - | UNPIN0033CG0450 | -
Ornithine--oxo-glutarate aminotransferase | L-ornithine + 2-oxoglutarate <=> L-glutamate + L-glutamate-5-semialdehyde | cytosol | - | UNPIN0068CG0110 | -
ATP:L-glutamate 5-phosphotransferase | L-glutamate + ATP => γ-L-glutamyl 5-phosphate + ADP | cytosol | - | (UNPIN1101CG0040) or (UNPIN0222CG0050) or (UNPIN3236CG0010) or (UNPIN3236CG0010 and UNPIN1101CG0040) | -
L-Glutamate-5-semialdehyde:NADP+ 5-oxidoreductase (phosphorylationg) | γ-L-glutamyl 5-phosphate + NADPH + H+ => L-glutamate-5-semialdehyde + phosphate + NADP+ | cytosol | - | (UNPIN3236CG0010 and UNPIN1101CG0040) or (UNPIN3236CG0010) or (UNPIN1101CG0040) | -

Genes: UNPIN0033CG0450, UNPIN1101CG0040, UNPIN0222CG0050, UNPIN3236CG0010, UNPIN0068CG0110